# Secondary metabolism > phenolics > flavonoid biosynthesis > chalcones > chalcone synthase activity

Organism: Acer truncatum
Source: MapMan bin assignment (PLAZA 5.0)

Secondary metabolism > phenolics > flavonoid biosynthesis > chalcones > chalcone synthase activity > chalcone synthase (CHS) (6):
Atru.chr6.2711, Atru.chr13.1409, Atru.chr4.1765, Atru.chr12.698, Atru.chr4.1773, Atru.chr4.1767

Secondary metabolism > phenolics > flavonoid biosynthesis > chalcones > chalcone synthase activity > regulatory substrate adaptor of SCF ubiquitin ligase (KFB-CHS) (1):
- Atru.chr11.2072

Identifier: 9.2.2.2.1
Parent bin: Secondary metabolism > phenolics > flavonoid biosynthesis > chalcones
Child terms with annotated genes: Secondary metabolism > phenolics > flavonoid biosynthesis > chalcones > chalcone synthase activity > chalcone synthase (CHS) (6); Secondary metabolism > phenolics > flavonoid biosynthesis > chalcones > chalcone synthase activity > regulatory substrate adaptor of SCF ubiquitin ligase (KFB-CHS) (1)
